Mugineic acid biosynthesis

Organism: Nelumbo nucifera
Source: Plant Reactome R-NNU-9025754

Inferred computationally, by protein orthology, from the curated rice pathway; names of forms and residue numbers follow that pathway's proteins.

Parent pathway: Response to iron deficiency

Steps (the source gives no order; links and order are inferred where one step's product is used by another):

(1) Synthesis of SAM
Reaction: L-Met + H2O + ATP -> PPi + AdoMet + Pi
Takes place in: cytosol
Catalyst: Homologues of SAM Synthase, methionine adenosyltransferase activity (EC 2.5.1.6)
Where:
  L-Met = L-methionine zwitterion
  AdoMet = S-adenosyl-L-methionine zwitterion
  Homologues of SAM Synthase = any of NNU_09156-RA, NNU_25903-RA
Followed by: step 2

(2) Synthesis of nicotianamine
Reaction: AdoMet -> 5'-methylthioadenosine + nicotianamine
Takes place in: cytosol
Catalyst: Homologues of NAS3, nicotianamine synthase activity (EC 2.5.1.43)
Where:
  5'-methylthioadenosine = 5'-S-methyl-5'-thioadenosine
  nicotianamine = (S,S,S)-nicotianamine
  Homologues of NAS3 = any of NNU_13884-RA, NNU_05869-RA

Members (4): NNU_05869-RA, NNU_09156-RA, NNU_13884-RA, NNU_25903-RA